L-phenylalanine degradation in Chara braunii

Class: Amino-acid degradation. Proteins placed by automatic annotation (unreviewed entries).

Other members. Genes: CBR_g46703 (A0A388K401)
